Molybdopterin biosynthesis in Algoriphagus alkaliphilus

Class: Cofactor biosynthesis. Proteins placed by automatic annotation (unreviewed entries).

Member: molybdopterin adenylyltransferase (EC 2.7.7.75). Genes: SAMN03080617_00652 (A0A1G5VTM8)
  molybdopterin + ATP + H(+) = adenylyl-molybdopterin + diphosphate [RHEA:31331]
Member: molybdopterin molybdotransferase (EC 2.10.1.1). Genes: SAMN03080617_03769 (A0A1G5ZGQ5)
  adenylyl-molybdopterin + molybdate = Mo-molybdopterin + AMP + H(+) [RHEA:35047]
Member: GTP 3',8-cyclase (EC 4.1.99.22). Genes: SAMN03080617_03768 (A0A1G5ZGF7)
  GTP + AH2 + S-adenosyl-L-methionine = (8S)-3',8-cyclo-7,8-dihydroguanosine 5'-triphosphate + 5'-deoxyadenosine + L-methionine + A + H(+) [RHEA:49576]
Other members. Genes: SAMN03080617_00655 (A0A1G5VRC1), SAMN03080617_01770 (A0A1G5XGL7), SAMN03080617_03774 (A0A1G5ZFW3)
